Organism: Brachypodium distachyon
Source: BrachypodiumCyc table of 20230103 (computationally predicted pathway/genome database)

Steps:
1. β-L-arabinopyranose + ATP => β-L-arabinose 1-phosphate + ADP + H+ (EC 2.7.1.46)
   enzyme: arabinose kinase, encoded by Bradi1g34327, Bradi3g03620
2. H+ + β-L-arabinose 1-phosphate + UTP => UDP-β-L-arabinopyranose + diphosphate (EC 2.7.7.37)
   no enzyme is linked to this step in the database

Genes (2): Bradi1g34327, Bradi3g03620

The pathway described above is: UDP-β-L-arabinose biosynthesis II (from β-L-arabinose)

Identifier: PWY-82
Synonyms: UDP-L-arabinose biosynthesis (salvage pathway)
Pathway class: UDP-sugar Biosynthesis
Evidence in the reference record: experimental
References: PMID 14426659, 10517829, 15326166

Summary (from the reference record of this pathway):
General Information: L-Arabinose, the 4-epimer of D-xylose, is a monosaccharide found primarily in plants. It is mainly present in cell wall polymers such as pectic (rhamnogalacturonan I, rhamnogalacturonan II) and hemicellulosic (xylan, xyloglucan) components, as well as in the glycosyl-moieties of proteins such as arabinogalactan proteins and extensions [PMID 10517829, 10640355]. Although little is known of the incorporation of arabinose into these polymers or the contribution of the arabinosyl-substituents to the functions of the wall polymers, it has been demonstrated that arabinose-containing polymers are derived from UDP-L-arabinose, the activated sugar used by arabinosyltransferases. The formation of UDP-L-arabinose occurs via two routes: a) a salvage pathway leading to the formation of UDP-L-arabinose from free arabinose (this pathway), and b) a de novo synthesis route involving the epimerisation of UDP-D-xylose by a UDP-D-xylose 4-epimerase (UDP-β-L-arabinose biosynthesis I (from UDP-α-D-xylose)). In plants, the primary role of the sugar salvage pathways is presumed to be in the recycling of sugars derived from the turnover of macromolecules such as polysaccharides, galactolipids and proteoglycans, which have sugar components. Key Notes on the Enzymes: Numerous bacterial, fungal, and mammalian sugar kinase genes have been isolated and have led to the identification of three evolutionarily distinct gene families: hexokinase, ribokinase and galactokinase families. In plants, few enzymes of the galactokinase have been described: both galactokinase and arabinokinase activities have been reported in cell-free preparations from seedlings of Phaseolus aureus [PMID 14426659, 165743]; additionally, the Arabidopsis thaliana ARA1 gene encoding an arabinose kinase (its activity was detected in crude extracts) has been cloned. The formation of UDP-L-arabinose at the end of the salvage pathway is achieved by a UDP-L-arabinose pyrophosphorylase. An enzyme with such activity has been purified from pea sprouts. This enzyme (USP for 'UDP-sugar pyrophosphorylase') was shown to have a broad range of monosaccharide substrates [PMID 15326166]. Important Note: In cell wall the majority of arabinose is in a furanose, not pyranose, configuration.
